Isopentenyl diphosphate biosynthesis via DXP pathway in Pseudochrobactrum saccharolyticum

Class: Isoprenoid biosynthesis. Proteins placed by automatic annotation (unreviewed entries).

Sub-pathway: isopentenyl diphosphate from 1-deoxy-D-xylulose 5-phosphate
Step 3 of 6: 4-(cytidine 5'-diphospho)-2-C-methyl-D-erythritol kinase (EC 2.7.1.148). Genes: ispE (HNQ68_000297, A0A7W8AIA5)
  4-CDP-2-C-methyl-D-erythritol + ATP = 4-CDP-2-C-methyl-D-erythritol 2-phosphate + ADP + H(+) [RHEA:18437]
Step 4 of 6: 2-C-methyl-D-erythritol 2,4-cyclodiphosphate synthase (EC 4.6.1.12); 2-C-methyl-D-erythritol 4-phosphate cytidylyltransferase (EC 2.7.7.60). Genes: ispDF (HNQ68_001336, A0A7W8EPY9)
  4-CDP-2-C-methyl-D-erythritol 2-phosphate = 2-C-methyl-D-erythritol 2,4-cyclic diphosphate + CMP [RHEA:23864]
  2-C-methyl-D-erythritol 4-phosphate + CTP + H(+) = 4-CDP-2-C-methyl-D-erythritol + diphosphate [RHEA:13429]
Step 5 of 6: (E)-4-hydroxy-3-methylbut-2-enyl-diphosphate synthase (flavodoxin) (EC 1.17.7.3). Genes: ispG (HNQ68_003073, A0A7W8ANK7)
  (2E)-4-hydroxy-3-methylbut-2-enyl diphosphate + oxidized [flavodoxin] + H2O + 2 H(+) = 2-C-methyl-D-erythritol 2,4-cyclic diphosphate + reduced [flavodoxin] [RHEA:43604]
Step 6 of 6: 4-hydroxy-3-methylbut-2-enyl diphosphate reductase (EC 1.17.7.4). Genes: ispH (HNQ68_000131, A0A7W8AGX1)
  dimethylallyl diphosphate + 2 oxidized [2Fe-2S]-[ferredoxin] + H2O = (2E)-4-hydroxy-3-methylbut-2-enyl diphosphate + 2 reduced [2Fe-2S]-[ferredoxin] + 2 H(+) [RHEA:24825]
  isopentenyl diphosphate + 2 oxidized [2Fe-2S]-[ferredoxin] + H2O = (2E)-4-hydroxy-3-methylbut-2-enyl diphosphate + 2 reduced [2Fe-2S]-[ferredoxin] + 2 H(+) [RHEA:24488]
